Protein modification > phosphorylation > protein kinase (TTK)
Aegilops tauschii, MapMan bin assignment (PLAZA 5.0)

Identifier: 18.4.16
Parent bin: Protein modification > phosphorylation

Genes assigned to this bin (1):
- AET4Gv20078000
